S-adenosyl-L-methionine biosynthesis in Clostridium acetireducens DSM 10703

Class: Amino-acid biosynthesis. Proteins placed by automatic annotation (unreviewed entries).

Sub-pathway: S-adenosyl-L-methionine from L-methionine
Step 1 of 1: methionine adenosyltransferase (EC 2.5.1.6). Genes: metK (CLOACE_19480, A0A1E8EWK7)
  L-methionine + ATP + H2O = S-adenosyl-L-methionine + phosphate + diphosphate [RHEA:21080]
